Tetrahydrofolylpolyglutamate biosynthesis in Trichoderma guizhouense

Class: Cofactor biosynthesis. Proteins placed by automatic annotation (unreviewed entries).

Member: tetrahydrofolate synthase (EC 6.3.2.17). Genes: A0O28_0027140 (A0A1T3CTK6), A0O28_0027130 (A0A1T3CTS7)
  (6S)-5,6,7,8-tetrahydrofolyl-(gamma-L-Glu)(n) + L-glutamate + ATP = (6S)-5,6,7,8-tetrahydrofolyl-(gamma-L-Glu)(n+1) + ADP + phosphate + H(+) [RHEA:10580]
Other members. Genes: A0O28_0022270 (A0A1T3CS42)
